Protein homeostasis > autophagy > phagophore expansion > ATG12-ATG5-ATG16 conjugation system > ATG12-conjugation E2 protein (ATG10)
Erigeron canadensis, MapMan bin assignment (PLAZA 5.0)

Identifier: 19.3.3.3.4
Parent bin: Protein homeostasis > autophagy > phagophore expansion > ATG12-ATG5-ATG16 conjugation system

Genes assigned to this bin (1):
- ECA247G2139
